Organism: Medicago truncatula
Source: MapMan bin assignment (PLAZA 5.0)

Assembly factor (1):
Medtr6g048300

MinD-interacting factor (1):
Medtr3g116050

Assembly factor (1):
Medtr5g043020

Assembly factor (1):
Medtr1g112280

Assembly regulator (1):
Medtr1g023310

Assembly regulator (1):
Medtr6g077830

MapMan bin: Cell cycle organisation > organelle division > plastid division > FtsZ ring placement
Identifier: 13.6.1.2
Parent bin: Cell cycle organisation > organelle division > plastid division
Child terms with annotated genes: Cell cycle organisation > organelle division > plastid division > FtsZ ring placement > assembly factor (MinD) (1); Cell cycle organisation > organelle division > plastid division > FtsZ ring placement > MinD-interacting factor (MCD1) (1); Cell cycle organisation > organelle division > plastid division > FtsZ ring placement > assembly factor (MinE) (1); Cell cycle organisation > organelle division > plastid division > FtsZ ring placement > assembly factor (ARC3) (1); Cell cycle organisation > organelle division > plastid division > FtsZ ring placement > assembly regulator (ARC6) (1); Cell cycle organisation > organelle division > plastid division > FtsZ ring placement > assembly regulator (PARC6) (1)
